Pathway: Alanine, aspartate and glutamate metabolism - Streptococcus parasanguinis ATCC 15912
KEGG pathway scp00250
Organism: Streptococcus parasanguinis ATCC 15912 (Prokaryotes > Bacteria > Bacilli > Streptococcus)
The steps and any description are KEGG's general ones. This genome's genes are matched to them by orthology.
Class: Metabolism > Amino acid metabolism

Reactions:
L-Glutamate <=> Ammonia + 2-Oxoglutarate. L-Glutamate + NADP+ + H2O <=> 2-Oxoglutarate + Ammonia + NADPH + H+ (R00248, EC 1.4.1.4). Catalysed by glutamate dehydrogenase (NADP+): gdhA (HMPREF0833_11210).
L-Glutamate => L-Glutamine. ATP + L-Glutamate + Ammonia <=> ADP + Orthophosphate + L-Glutamine (R00253, EC 6.3.1.2). Catalysed by glutamine synthetase: glnA (HMPREF0833_11260).
L-Glutamine => Ammonia + L-Glutamate. L-Glutamine + H2O <=> L-Glutamate + Ammonia (R00256, EC 6.3.5.5). Catalysed by carbamoyl-phosphate synthase large subunit: HMPREF0833_10608; carbamoyl-phosphate synthase small subunit: carA (HMPREF0833_10609).
L-Glutamine => Carbamoyl phosphate. 2 ATP + L-Glutamine + HCO3- + H2O <=> 2 ADP + Orthophosphate + L-Glutamate + Carbamoyl phosphate (R00575, EC 6.3.5.5). Catalysed by carbamoyl-phosphate synthase large subunit: HMPREF0833_10608; carbamoyl-phosphate synthase small subunit: carA.
L-Glutamine => D-Glucosamine 6-phosphate. L-Glutamine + D-Fructose 6-phosphate <=> L-Glutamate + D-Glucosamine 6-phosphate (R00768, EC 2.6.1.16). Catalysed by glutamine---fructose-6-phosphate transaminase (isomerizing): glmS (HMPREF0833_11732).
L-Glutamine => 5-Phosphoribosylamine. 5-Phosphoribosylamine + Diphosphate + L-Glutamate <=> L-Glutamine + 5-Phospho-alpha-D-ribose 1-diphosphate + H2O (R01072, EC 2.4.2.14). Catalysed by amidophosphoribosyltransferase: purF (HMPREF0833_11505).
L-Alanine <=> Pyruvate. L-Alanine + 2-Oxoglutarate <=> Pyruvate + L-Glutamate (R00258, EC 2.6.1.2). Catalysed by alanine-synthesizing transaminase: HMPREF0833_11097.
Pyruvate => L-Alanine. L-Alanine + NAD+ + H2O <=> Pyruvate + Ammonia + NADH + H+ (R00396, EC 1.4.1.1). Catalysed by alanine dehydrogenase: ald (HMPREF0833_10934).
L-Aspartate => L-Asparagine. ATP + L-Aspartate + Ammonia <=> AMP + Diphosphate + L-Asparagine (R00483, EC 6.3.1.1). Catalysed by aspartate--ammonia ligase: asnA (HMPREF0833_10037).
L-Asparagine => L-Aspartate. L-Asparagine + H2O <=> L-Aspartate + Ammonia (R00485, EC 3.5.1.1). Catalysed by L-asparaginase: HMPREF0833_11100.
L-Asparagine => 2-Oxosuccinamate. L-Asparagine + 2-Oxo acid <=> 2-Oxosuccinamate + L-Amino acid (R01346, EC 2.6.1.14). Catalysed by asparagine---oxo-acid transaminase: aspB (HMPREF0833_10639).
L-Aspartate => N6-(1,2-Dicarboxyethyl)-AMP. GTP + IMP + L-Aspartate <=> GDP + Orthophosphate + N6-(1,2-Dicarboxyethyl)-AMP (R01135, EC 6.3.4.4). Catalysed by adenylosuccinate synthase: purA (HMPREF0833_11346).
N6-(1,2-Dicarboxyethyl)-AMP => Fumarate. N6-(1,2-Dicarboxyethyl)-AMP <=> Fumarate + AMP (R01083, EC 4.3.2.2). Catalysed by adenylosuccinate lyase: purB (HMPREF0833_11515).
L-Aspartate => N-Carbamoyl-L-aspartate. Carbamoyl phosphate + L-Aspartate <=> Orthophosphate + N-Carbamoyl-L-aspartate (R01397, EC 2.1.3.2). Catalysed by aspartate carbamoyltransferase catalytic subunit: pyrB (HMPREF0833_10610).
